Glyoxylate and dicarboxylate metabolism in Chimaeribacter californicus

Class: Carbohydrate metabolism. Proteins placed by automatic annotation (unreviewed entries).

Member: 2-dehydro-3-deoxy-phosphogluconate aldolase (EC 4.1.2.14). Genes: CYR55_13390 (A0A2N5E3J6)
  2-dehydro-3-deoxy-6-phospho-D-gluconate = D-glyceraldehyde 3-phosphate + pyruvate [RHEA:17089]
